AMP biosynthesis via de novo pathway in Kribbella capetownensis

Class: Purine metabolism. Proteins placed by automatic annotation (unreviewed entries).

Sub-pathway: AMP from IMP
Step 1 of 2: adenylosuccinate synthase (EC 6.3.4.4). Genes: purA (E0H75_06430, A0A4R0K267)
  IMP + L-aspartate + GTP = N(6)-(1,2-dicarboxyethyl)-AMP + GDP + phosphate + 2 H(+) [RHEA:15753]
Step 2 of 2: adenylosuccinate lyase (EC 4.3.2.2). Genes: E0H75_06610 (A0A4R0K0E5)
  N(6)-(1,2-dicarboxyethyl)-AMP = fumarate + AMP [RHEA:16853]
  (2S)-2-[5-amino-1-(5-phospho-beta-D-ribosyl)imidazole-4-carboxamido]succinate = 5-amino-1-(5-phospho-beta-D-ribosyl)imidazole-4-carboxamide + fumarate [RHEA:23920]
